Organism: Chromochloris zofingiensis
Source: CzofingiensisCyc enzyme list, placed on PMN pathways by enzyme name (computationally predicted pathway/genome database)

Reactions in order:
1. glycerone phosphate + NAD(P)H + H+ => sn-glycerol 3-phosphate + NAD(P)+ (EC 1.1.1.94)
   no enzyme is linked to this step in the database
2. an acyl-[acyl-carrier protein] + sn-glycerol 3-phosphate => a 2-lysophosphatidate + a soluble [acyl-carrier protein] (EC 2.3.1.15)
   enzyme: acyl-acp:sn-glycerol-3-phosphate 1-O-acyltransferase, encoded by Cz09g31330, Cz11g03260
3. a 2-lysophosphatidate + an acyl-[acyl-carrier protein] => a phosphatidate + a soluble [acyl-carrier protein] (EC 2.3.1.51)
   no enzyme is linked to this step in the database
4. CTP + a phosphatidate + H+ => a CDP-diacylglycerol + diphosphate (EC 2.7.7.41)
   enzyme: CTP:phosphatidate cytidyltransferase, encoded by Cz01g36180, Cz01g36190, Cz02g11150, Cz10g20080

Genes (6): Cz09g31330, Cz11g03260, Cz01g36180, Cz01g36190, Cz02g11150, Cz10g20080

The pathway described above is: CDP-diacylglycerol biosynthesis II

Identifier: PWY0-1319
Pathway class: CDP-diacylglycerol Biosynthesis
Part of: phosphatidylglycerol biosynthesis I (plastidic)
Linked pathways: glycerone phosphate -> glycolysis I (from glucose 6-phosphate); a CDP-diacylglycerol -> cardiolipin biosynthesis I -> phosphatidylserine and phosphatidylethanolamine biosynthesis I
Evidence in the reference record: experimental

Summary (from the reference record of this pathway):
This pathway occurs in the plastid. It supplies CDP-diacylglycerol for phosphatidylglycerol biosynthesis. Plastid envelop and thylakoid membranes are predominated by glycolipids. Phosphatidylglycerol is the the only phospholipid found in chloroplast thylakoids, and is critical for the structural and functional integrity of the thylakoid membranes. Note that this pathway is different from CDP-diacylglycerol biosynthesis I. For the two acyl transfer reactions, the acyl donors are acyl-ACP, not acyl-CoA. In this pathway, phosphatidylglycerol is assembled de novo from the newly synthesized fatty acids (acyl-ACPs) within the plastid. It is also referred as the prokaryotic pathway. In Arabidopsis, this pathway accounts for about 85% of phosphatidylglycerol in the plastid.
